A KEGG organism pathway
Organism: Gemmatimonas aurantiaca (Prokaryotes > Bacteria > Gemmatimonadota > Gemmatimonas)
Genes are placed on KEGG's reference pathway by orthology. The organism may not use every step.

## Reaction sequence 1
1. Pyruvate + Thiamin diphosphate => 2-(alpha-Hydroxyethyl)thiamine diphosphate. Pyruvate + Thiamin diphosphate <=> 2-(alpha-Hydroxyethyl)thiamine diphosphate + CO2 (R00014, EC 1.2.4.1). Catalysed by pyruvate dehydrogenase E1 component subunit alpha: pdhA (GAU_0750); pyruvate dehydrogenase E1 component subunit beta: pdhB (GAU_0749).
2. 2-(alpha-Hydroxyethyl)thiamine diphosphate + Enzyme N6-(lipoyl)lysine <=> [Dihydrolipoyllysine-residue acetyltransferase] S-acetyldihydrolipoyllysine + Thiamin diphosphate (R03270, EC 1.2.4.1). Catalysed by pyruvate dehydrogenase E1 component subunit alpha: pdhA; pyruvate dehydrogenase E1 component subunit beta: pdhB.
3. [Dihydrolipoyllysine-residue acetyltransferase] S-acetyldihydrolipoyllysine => Acetyl-CoA + Enzyme N6-(dihydrolipoyl)lysine. Acetyl-CoA + Enzyme N6-(dihydrolipoyl)lysine <=> CoA + [Dihydrolipoyllysine-residue acetyltransferase] S-acetyldihydrolipoyllysine (R02569, EC 2.3.1.12). Catalysed by pyruvate dehydrogenase E2 component (dihydrolipoyllysine-residue acetyltransferase): pdhC (GAU_0748), GAU_1993.
  Alternative to steps 1-3: Pyruvate => Acetyl-CoA. Pyruvate + CoA + NAD+ <=> Acetyl-CoA + CO2 + NADH + H+ (R00209, EC 1.2.1.104). Catalysed by pyruvate dehydrogenase E1 component subunit alpha: pdhA; pyruvate dehydrogenase E1 component subunit beta: pdhB; dihydrolipoyl dehydrogenase: GAU_0745, lpd (GAU_0476); pyruvate dehydrogenase E2 component (dihydrolipoyllysine-residue acetyltransferase): pdhC, GAU_1993.
4. Enzyme N6-(dihydrolipoyl)lysine <=> Enzyme N6-(lipoyl)lysine. Enzyme N6-(dihydrolipoyl)lysine + NAD+ <=> Enzyme N6-(lipoyl)lysine + NADH + H+ (R07618, EC 1.8.1.4). Catalysed by dihydrolipoyl dehydrogenase: GAU_0745, lpd.

## Reaction sequence 2
1. Octanoyl-[acp] => [Lipoyl-carrier protein E2]-N6-octanoyl-L-lysine. Octanoyl-[acp] + Lipoyl-carrier protein E2 <=> [Lipoyl-carrier protein E2]-N6-octanoyl-L-lysine + Acyl-carrier protein (R12427, EC 2.3.1.181). Catalysed by lipoyl(octanoyl) transferase: lipB (GAU_0744).
2. [Lipoyl-carrier protein E2]-N6-octanoyl-L-lysine => Enzyme N6-(dihydrolipoyl)lysine. [Lipoyl-carrier protein E2]-N6-octanoyl-L-lysine + [Fe-S] cluster scaffold protein carrying a [4Fe-4S]2+ cluster + 2 S-Adenosyl-L-methionine + 2 Reduced [2Fe-2S] ferredoxin + 8 H+ <=> Enzyme N6-(dihydrolipoyl)lysine + [Fe-S] cluster scaffold protein + 2 Hydrogen sulfide + 4 Fe2+ + 2 L-Methionine + 2 5'-Deoxyadenosine + 2 Oxidized [2Fe-2S] ferredoxin (R12423, EC 2.8.1.8). Catalysed by lipoyl synthase: lipA (GAU_0751).
3. From the substrate of step 1: Octanoyl-[acp] => [Glycine cleavage system H]-N6-octanoyl-L-lysine. Octanoyl-[acp] + Glycine cleavage system H <=> [Glycine cleavage system H]-N6-octanoyl-L-lysine + Acyl-carrier protein (R12428, EC 2.3.1.181). Catalysed by lipoyl(octanoyl) transferase: lipB; lipoyl(octanoyl) transferase: GAU_0762.
4. [Glycine cleavage system H]-N6-octanoyl-L-lysine => Dihydrolipoylprotein. [Glycine cleavage system H]-N6-octanoyl-L-lysine + [Fe-S] cluster scaffold protein carrying a [4Fe-4S]2+ cluster + 2 S-Adenosyl-L-methionine + 2 Reduced [2Fe-2S] ferredoxin + 8 H+ <=> Dihydrolipoylprotein + [Fe-S] cluster scaffold protein + 2 Hydrogen sulfide + 4 Fe2+ + 2 L-Methionine + 2 5'-Deoxyadenosine + 2 Oxidized [2Fe-2S] ferredoxin (R12424, EC 2.8.1.8). Catalysed by lipoyl synthase: lipA.

## Reaction sequence 3
1. Glycine + Lipoylprotein <=> [Protein]-S8-aminomethyldihydrolipoyllysine + CO2 (R03425, EC 1.4.4.2). Catalysed by glycine cleavage system P protein (glycine dehydrogenase): gcvP (GAU_0763).
2. [Protein]-S8-aminomethyldihydrolipoyllysine + Tetrahydrofolate <=> Dihydrolipoylprotein + 5,10-Methylenetetrahydrofolate + Ammonia (R04125, EC 2.1.2.10). Catalysed by glycine cleavage system T protein (aminomethyltransferase): gcvT (GAU_2499).
3. Dihydrolipoylprotein <=> Lipoylprotein. Dihydrolipoylprotein + NAD+ <=> Lipoylprotein + NADH + H+ (R03815, EC 1.8.1.4). Catalysed by dihydrolipoyl dehydrogenase: GAU_0745, lpd.
4. From the substrate of step 2: Glycine + Tetrahydrofolate => Ammonia + 5,10-Methylenetetrahydrofolate. Glycine + Tetrahydrofolate + NAD+ <=> 5,10-Methylenetetrahydrofolate + Ammonia + CO2 + NADH + H+ (R01221, EC 1.4.1.27). Catalysed by glycine cleavage system P protein (glycine dehydrogenase): gcvP; dihydrolipoyl dehydrogenase: GAU_0745, lpd; glycine cleavage system T protein (aminomethyltransferase): gcvT; glycine cleavage system H protein: gcvH (GAU_0764).

## Further reactions
  2-Oxoglutarate + Thiamin diphosphate => 3-Carboxy-1-hydroxypropyl-ThPP. 2-Oxoglutarate + Thiamin diphosphate <=> 3-Carboxy-1-hydroxypropyl-ThPP + CO2 (R00621, EC 1.2.4.2). Catalysed by 2-oxoglutarate dehydrogenase E1 component: sucA (GAU_0390).
  3-Carboxy-1-hydroxypropyl-ThPP + Enzyme N6-(lipoyl)lysine <=> [Dihydrolipoyllysine-residue succinyltransferase] S-succinyldihydrolipoyllysine + Thiamin diphosphate (R03316, EC 1.2.4.2). Catalysed by 2-oxoglutarate dehydrogenase E1 component: sucA.
  Links Thiamin diphosphate + 3-Methyl-2-oxobutanoic acid and 2-Methyl-1-hydroxypropyl-ThPP. 3-Methyl-2-oxobutanoic acid + Thiamin diphosphate <=> 2-Methyl-1-hydroxypropyl-ThPP + CO2 (R07599, EC 1.2.4.4). Catalysed by 2-oxoisovalerate dehydrogenase E1 component: GAU_2797, GAU_1056.
  Links 2-Methyl-1-hydroxypropyl-ThPP + Enzyme N6-(lipoyl)lysine and Thiamin diphosphate + [Dihydrolipoyllysine-residue (2-methylpropanoyl)transferase] S-(2-methylpropanoyl)dihydrolipoyllysine. 2-Methyl-1-hydroxypropyl-ThPP + Enzyme N6-(lipoyl)lysine <=> [Dihydrolipoyllysine-residue (2-methylpropanoyl)transferase] S-(2-methylpropanoyl)dihydrolipoyllysine + Thiamin diphosphate (R07600, EC 1.2.4.4). Catalysed by 2-oxoisovalerate dehydrogenase E1 component: GAU_2797, GAU_1056.
  Links Thiamin diphosphate + 4-Methyl-2-oxopentanoate and 3-Methyl-1-hydroxybutyl-ThPP. 4-Methyl-2-oxopentanoate + Thiamin diphosphate <=> 3-Methyl-1-hydroxybutyl-ThPP + CO2 (R07601, EC 1.2.4.4). Catalysed by 2-oxoisovalerate dehydrogenase E1 component: GAU_2797, GAU_1056.
  Links 3-Methyl-1-hydroxybutyl-ThPP + Enzyme N6-(lipoyl)lysine and Thiamin diphosphate + [Dihydrolipoyllysine-residue (2-methylpropanoyl)transferase] S-(3-methylbutanoyl)dihydrolipoyllysine. 3-Methyl-1-hydroxybutyl-ThPP + Enzyme N6-(lipoyl)lysine <=> [Dihydrolipoyllysine-residue (2-methylpropanoyl)transferase] S-(3-methylbutanoyl)dihydrolipoyllysine + Thiamin diphosphate (R07602, EC 1.2.4.4). Catalysed by 2-oxoisovalerate dehydrogenase E1 component: GAU_2797, GAU_1056.
  Links Thiamin diphosphate + (S)-3-Methyl-2-oxopentanoic acid and 2-Methyl-1-hydroxybutyl-ThPP. (S)-3-Methyl-2-oxopentanoic acid + Thiamin diphosphate <=> 2-Methyl-1-hydroxybutyl-ThPP + CO2 (R07603, EC 1.2.4.4). Catalysed by 2-oxoisovalerate dehydrogenase E1 component: GAU_2797, GAU_1056.
  Links 2-Methyl-1-hydroxybutyl-ThPP + Enzyme N6-(lipoyl)lysine and Thiamin diphosphate + [Dihydrolipoyllysine-residue (2-methylpropanoyl)transferase] S-(2-methylbutanoyl)dihydrolipoyllysine. 2-Methyl-1-hydroxybutyl-ThPP + Enzyme N6-(lipoyl)lysine <=> [Dihydrolipoyllysine-residue (2-methylpropanoyl)transferase] S-(2-methylbutanoyl)dihydrolipoyllysine + Thiamin diphosphate (R07604, EC 1.2.4.4). Catalysed by 2-oxoisovalerate dehydrogenase E1 component: GAU_2797, GAU_1056.
  [Dihydrolipoyllysine-residue succinyltransferase] S-glutaryldihydrolipoyllysine => Enzyme N6-(dihydrolipoyl)lysine + Glutaryl-CoA. Glutaryl-CoA + Enzyme N6-(dihydrolipoyl)lysine <=> CoA + [Dihydrolipoyllysine-residue succinyltransferase] S-glutaryldihydrolipoyllysine (R02571, EC 2.3.1.61). Catalysed by 2-oxoglutarate dehydrogenase E2 component (dihydrolipoamide succinyltransferase): sucB (GAU_0480).
  [Dihydrolipoyllysine-residue succinyltransferase] S-succinyldihydrolipoyllysine => Succinyl-CoA + Enzyme N6-(dihydrolipoyl)lysine. Succinyl-CoA + Enzyme N6-(dihydrolipoyl)lysine <=> CoA + [Dihydrolipoyllysine-residue succinyltransferase] S-succinyldihydrolipoyllysine (R02570, EC 2.3.1.61). Catalysed by 2-oxoglutarate dehydrogenase E2 component (dihydrolipoamide succinyltransferase): sucB.

Name of this pathway: Lipoic acid metabolism - Gemmatimonas aurantiaca
KEGG pathway gau00785
Class: Metabolism > Metabolism of cofactors and vitamins

## Modules complete in this genome
  Glycine cleavage system (M00621)
  Pyruvate oxidation, pyruvate => acetyl-CoA (M00307)
  Lipoic acid biosynthesis, plants and bacteria, octanoyl-ACP => dihydrolipoyl-E2/H (M00881)
